Nucleotide metabolism > pyrimidines > catabolism
Carica papaya, MapMan bin assignment (PLAZA 5.0)

Identifier: 6.2.4
Parent bin: Nucleotide metabolism > pyrimidines
Child terms with annotated genes: Nucleotide metabolism > pyrimidines > catabolism > 5'-nucleotidase (2); Nucleotide metabolism > pyrimidines > catabolism > cytidine deaminase (1); Nucleotide metabolism > pyrimidines > catabolism > dihydropyrimidine dehydrogenase (PYD1) (1); Nucleotide metabolism > pyrimidines > catabolism > dihydopyrimidine aminohydrolase (PYD2) (2); Nucleotide metabolism > pyrimidines > catabolism > beta-ureidopropionase (PYD3) (1); Nucleotide metabolism > pyrimidines > catabolism > alanine aminotransferase (PYD4) (1); Nucleotide metabolism > pyrimidines > catabolism > pseudouridine catabolic pathway (2)

Nucleotide metabolism > pyrimidines > catabolism > 5'-nucleotidase (2):
- Cpa.g.sc33.128
- Cpa.g.sc33.129

Nucleotide metabolism > pyrimidines > catabolism > cytidine deaminase (1):
- Cpa.g.c31168

Nucleotide metabolism > pyrimidines > catabolism > dihydropyrimidine dehydrogenase (PYD1) (1):
Cpa.g.sc3.360

Nucleotide metabolism > pyrimidines > catabolism > dihydopyrimidine aminohydrolase (PYD2) (2):
Cpa.g.sc34.179, Cpa.g.sc34.180

Nucleotide metabolism > pyrimidines > catabolism > beta-ureidopropionase (PYD3) (1):
Cpa.g.sc20.4

Nucleotide metabolism > pyrimidines > catabolism > alanine aminotransferase (PYD4) (1):
Cpa.g.sc33.99

Nucleotide metabolism > pyrimidines > catabolism > pseudouridine catabolic pathway (2):
Cpa.g.sc62.118, Cpa.g.sc84.13
